Tryptophan metabolism - Bombilactobacillus folatiphilus
KEGG pathway bfp00380
Organism: Bombilactobacillus folatiphilus (Prokaryotes > Bacteria > Bacilli > Bombilactobacillus)
The steps and any description are KEGG's general ones. This genome's genes are matched to them by orthology.
Only part of this genome's gene assignments is listed here.
Class: Metabolism > Amino acid metabolism

Reactions:
2-Oxoadipate => Glutaryl-CoA. 2-Oxoadipate + CoA + NAD+ <=> Glutaryl-CoA + CO2 + NADH + H+ (R01933, EC 1.2.1.-). Catalysed by dihydrolipoyl dehydrogenase: lpdA (MOO45_03555).
Acetoacetyl-CoA => Acetyl-CoA. 2 Acetyl-CoA <=> CoA + Acetoacetyl-CoA (R00238, EC 2.3.1.9). Catalysed by acetyl-CoA C-acetyltransferase: MOO45_06020.
